Hypertaurinuric Cardiomyopathy
Mus musculus, Rat Genome Database disease ontology annotations

Identifier: DOID:9004496
Synonyms: HYPOTAURINEMIC RETINAL DEGENERATION AND CARDIOMYOPATHY
Parent terms: is a cardiomyopathy; is a amino acid metabolic disorder
Evidence codes: ISO sequence orthology

Genes annotated directly (1):
- Slc6a6 (solute carrier family 6 (neurotransmitter transporter, taurine), member 6): ISO from OMIM; ISO from ClinVar PMID:25741868
